D-ribose degradation in Nitrospirillum iridis

Class: Carbohydrate metabolism. Proteins placed by automatic annotation (unreviewed entries).

Sub-pathway: D-ribose 5-phosphate from beta-D-ribopyranose
Step 2 of 2: ribokinase (EC 2.7.1.15). Genes: rbsK (FHS74_004738, A0A7X0B3R7)
  D-ribose + ATP = D-ribose 5-phosphate + ADP + H(+) [RHEA:13697]
